# Lats2
Organism: Mus musculus (translated from human by orthology)
Modification: phosphorylation

Substrates and sites (the sources may list a subunit or partner of the modifying enzyme):
1. Abl1: Thr178 [SIGNOR; PMID 23852372]; Thr178 [SIGNOR; PMID 23852372]; Thr197 [PhosphoSite]; Thr197 [PhosphoSite]
2. Amot: Ser176 [PhosphoSite, SIGNOR; PMID 24101513]; Ser176 [PhosphoSite, SIGNOR; PMID 24101513]
3. Amotl2: Ser160 [PhosphoSite, REACH, SIGNOR; PMID 34404733, 24225952]; Ser160 [PhosphoSite, REACH, SIGNOR; PMID 34404733, 24225952]
4. Cdc26: Thr7 [PhosphoSite]; Thr7 [PhosphoSite]
5. Cdkn1a: Ser141 [PhosphoSite, REACH, RLIMS-P, SIGNOR, Sparser; PMID 23886938]; Ser141 [PhosphoSite, REACH, RLIMS-P, SIGNOR, Sparser; PMID 23886938]
6. Incenp: Ser862 [PhosphoSite, RLIMS-P; PMID 27512725]; Ser862 [PhosphoSite, RLIMS-P; PMID 27512725]
7. Kif23: Ser717 [PhosphoSite]; Ser717 [PhosphoSite]; Ser807 [PhosphoSite]; Ser807 [PhosphoSite]
8. Mtf1: Ser151 [SIGNOR; PMID 35027733]; Ser151 [SIGNOR; PMID 35027733]
9. Pqbp1: Ser245 [PhosphoSite]; Ser245 [PhosphoSite]
10. Prps1: Ser285 [PhosphoSite, SIGNOR; PMID 34465890]; Ser285 [PhosphoSite, SIGNOR; PMID 34465890]
11. Snai1: Thr203 [PhosphoSite, REACH, SIGNOR, Sparser; PMID 21952048, 24168186, 26831822, 27840647, 29618518, 31275381, 32429232, 33808323]; Thr203 [PhosphoSite, REACH, SIGNOR, Sparser; PMID 21952048, 24168186, 26831822, 27840647, 29618518, 31275381, 32429232, 33808323]
12. Wwtr1: Ser89 [PhosphoSite, SIGNOR, dbPTM; PMID 21808241, 22658639, 18227151]; Ser89 [PhosphoSite, SIGNOR, dbPTM; PMID 21808241, 22658639, 18227151]
13. Yap1: Ser46 [HPRD, PhosphoSite, REACH, RLIMS-P, Sparser, dbPTM, phosphoELM; PMID 25180175, 17974916, 18158288, 18669648]; Ser46 [HPRD, PhosphoSite, REACH, RLIMS-P, Sparser, dbPTM, phosphoELM; PMID 25180175, 17974916, 18158288, 18669648]; Ser94 [HPRD, PhosphoSite, dbPTM, phosphoELM; PMID 15302935, 17974916, 18158288, 18220336]; Ser94 [HPRD, PhosphoSite, dbPTM, phosphoELM; PMID 15302935, 17974916, 18158288, 18220336]; Ser112 [HPRD, PhosphoSite, REACH, RLIMS-P, SIGNOR, Sparser, dbPTM, phosphoELM; PMID 21170084, 22658639, 22863277, 24525530, 24976283, 27322327, 29440169, 29487715, 29496737, 29680477, 30139767, 30466467, 31448276, 31627466, 31717606, 32390875, 33270624, 33800464, 17974916, 18158288, 18669648, 20048001]; Ser112 [HPRD, PhosphoSite, REACH, RLIMS-P, SIGNOR, Sparser, dbPTM, phosphoELM; PMID 21170084, 22658639, 22863277, 24525530, 24976283, 27322327, 29440169, 29487715, 29496737, 29680477, 30139767, 30466467, 31448276, 31627466, 31717606, 32390875, 33270624, 33800464, 17974916, 18158288, 18669648, 20048001]; Ser149 [HPRD, PhosphoSite, dbPTM, phosphoELM; PMID 17974916, 18158288]; Ser149 [HPRD, PhosphoSite, dbPTM, phosphoELM; PMID 17974916, 18158288]; Ser382 [HPRD, PhosphoSite, SIGNOR, Sparser, dbPTM, phosphoELM; PMID 20048001, 31717606, 17974916, 18158288]; Ser382 [HPRD, PhosphoSite, SIGNOR, Sparser, dbPTM, phosphoELM; PMID 20048001, 31717606, 17974916, 18158288]; Ser399 [SIGNOR, Sparser; PMID 20048001, 31717606]; Ser399 [SIGNOR, Sparser; PMID 20048001, 31717606]
14. Ywhag: Ser59 [PhosphoSite, SIGNOR; PMID 21118956, 25086053]; Ser59 [PhosphoSite, SIGNOR; PMID 21118956, 25086053]